A KEGG organism pathway
Organism: Borrelia venezuelensis (Prokaryotes > Bacteria > Spirochaetota > Borrelia)
The steps and any description are KEGG's general ones. This genome's genes are matched to them by orthology.

[Reaction sequence 1]
Step 1: Acetyl-CoA <=> Acetyl phosphate. Acetyl-CoA + Orthophosphate <=> CoA + Acetyl phosphate (R00230, EC 2.3.1.8). Catalysed by phosphate acetyltransferase: pta (bvRMA01_000589).
Step 2: Acetyl phosphate <=> Acetate. ATP + Acetate <=> ADP + Acetyl phosphate (R00315, EC 2.7.2.1). Catalysed by acetate kinase: bvRMA01_000626.

Name of this pathway: Taurine and hypotaurine metabolism - Borrelia venezuelensis
KEGG pathway bvw00430
Class: Metabolism > Metabolism of other amino acids

[Modules complete in this genome]
Phosphate acetyltransferase-acetate kinase pathway, acetyl-CoA => acetate (M00579)
